Pyruvate fermentation to lactate in Caenispirillum bisanense

Class: Fermentation. Proteins placed by automatic annotation (unreviewed entries).

Sub-pathway: (S)-lactate from pyruvate
Step 1 of 1: L-lactate dehydrogenase (EC 1.1.1.27). Genes: ldh (SAMN05421508_102192, A0A286G8Y9)
  (S)-lactate + NAD(+) = pyruvate + NADH + H(+) [RHEA:23444]
